Trehalose biosynthesis in Pseudomonas kielensis

Class: Glycan biosynthesis. Proteins placed by automatic annotation (unreviewed entries).

Other members. Genes: treZ (H7995_02470, A0A7X1KWA8)
